Organism: Necator americanus. Proteins placed by automatic annotation (unreviewed entries).

Other members. Genes: NECAME_02539 (W2TEV1), NECAME_02540 (W2TFB7)

Pathway: protein neddylation (protein modification) in Necator americanus.
